Amino acid metabolism > degradation > lysine > D-2-hydroxyglutarate dehydrogenase
Lolium perenne, MapMan bin assignment (PLAZA 5.0)

Identifier: 4.2.4.4
Parent bin: Amino acid metabolism > degradation > lysine

Genes assigned to this bin (1):
- V3.Lp_chr2_0G10836
